superpathway of pyrimidine deoxyribonucleoside salvage

Organism: Malus domestica
Source: MdomesticaCyc enzyme list, placed on PMN pathways by enzyme name (computationally predicted pathway/genome database)

Identifier: PWY-7200
Pathway class: Pyrimidine Nucleotide Salvage
Sub-pathways: pyrimidine deoxyribonucleosides salvage; pyrimidine deoxyribonucleotide phosphorylation
Evidence in the reference record: computational

Summary (from the reference record of this pathway):
General Background Deoxyribonucleotides are synthesised de novo at the diphosphate level through reduction of the 2’-hydroxyl group of the corresponding ribonucleotides (see pyrimidine deoxyribonucleotides de novo biosynthesis I). This reduction is mediated by the key enzyme ribonucleoside-diphosphate reductase. The de novo synthesis of ribonucleotides is very expensive, and organisms have adapted to salvage potential precursors from their environment. Since nucleotides can not be imported into the cell due to the negative charge of the phosphate groups, salvage is limited to free bases and nucleosides. Salvage is very important for many types of organisms and cells. It has been shown that in quiescent or terminally differentiated mammalian cells, resting in the G0 phase, ribonucleotide reductase is not produced due to a block during transcription and the cells rely on salvage for deoxyribonucleotides for DNA repair [PMID 3044582, 1696835]. Similarly, the salvage pathway is the sole provider of deoxyribonucleotides to be used in DNA repair or mitochondrial DNA replication in G1 cells. Studies with the plant Arabidopsis thaliana showed that uracil salvage is necessary for early development [PMID 19563437] and that uridine salvage plays a crucial role in photoassimilate allocation and partioning [PMID 21828290]. The deoxyribonucleosides enter through the cell membrane by facilitated diffusion via a low affinity, high capacity, non-concentrative nucleoside carrier protein with a wide specificity, possessed by almost all animal cells [PMID 3048401]. The next step in the salvage pathway is the phosphorylation of the nucleosides to monophosphates. Once phosphorylation occurs, the nucleotides are trapped intracellularly due to their negative charge. About This Pathway Deoxyribonucleoside kinases salvage deoxyribonucleosides by phosphorylating them at the 5' position. The key enzymes in the salvage of pyrimidine deoxyribonucleosides are thymidine kinase (EC 2.7.1.21), (which also phosphorylates deoxyuridine) and deoxycytidine kinase (EC 2.7.1.74). This salvage pathway is well characterized in bacteria [PMID 402352], mammals [PMID 7494863], and plants [PMID 22897443]. Mammalian cells contain both of these kinases. In humans deoxycytidine kinase is encoded by the DCK gene, while two isozymes, encoded by TK1 and TK2, catalyze thymidine kinase activity [PMID 6281270, 8380161]. Arabidopsis thaliana posseses two thymidine kinase genes (TK1a and TK1b), and a broad substrate range deoxynucleoside kinase encoded by a single DNK gene that can phosphorylate both 2'-deoxyuridine and 2'-deoxycytidine [PMID 22897443]. Most eubacteria also employ this salvage pathway. However, some organisms, including Escherichia coli and Salmonella enterica enterica serovar Typhi, lack the enzyme that phosphorylates deoxycytidine. The yeast Saccharomyces cerevisiae does not have any deoxyribonucleoside kinases, and thus does not possess this pathway. In addition to these two kinases, the pathway also shows how 2'-deoxycytidine can be salvaged for the synthesis of deoxythymidine nucleotides. This is enabled by deamination to 2'-deoxyuridine, followed by phosphorylation by thymidine kinase to form dUMP. The latter can be converted directly to dTMP by the action of thymidylate synthase (EC 2.1.1.45). Once formed, the monophosphates are phosphorylated further to form the triphosphates that are required for DNA synthesis. dTMP is phosphorylated to the diphosphate form by a specific dTMP kinase (EC 2.7.4.9), while dCMP is phosphorylated in eukaryotes by the bifunctional UMP/CMP kinase (EC 2.7.4.14) and in prokaryotes by a dedicated (d)CMP kinase (EC 2.7.4.25). Both diphosphates, dUDP and dCDP, are phosphorylated to the triphosphate forms by the broad-substrate range nucleoside-diphosphate kinase (EC 2.7.4.6).

Steps:
[pyrimidine deoxyribonucleosides salvage]
1. H+ + H2O + 2'-deoxycytidine => 2'-deoxyuridine + ammonium (EC 3.5.4.5; CYTIDEAM-RXN)
   enzyme: deoxycytidine deaminase, encoded by MD02G1076800, MD15G1205500
2. 2'-deoxyuridine + ATP => H+ + dUMP + ADP (EC 2.7.1.145, 2.7.1.21; DURIDKI-RXN)
   no enzyme is linked to this step in the database
3. a 5,10-methylenetetrahydrofolate + dUMP => dTMP + a 7,8-dihydrofolate (EC 2.1.1.45; THYMIDYLATESYN-RXN)
   enzyme: thymidylate synthase, encoded by MD05G1063200, MD10G1070700
4. thymidine + ATP => H+ + dTMP + ADP (EC 2.7.1.145, 2.7.1.21; THYKI-RXN)
   enzyme: thymidine kinase, encoded by MD06G1090400, MD09G1121200, MD09G1181000, MD10G1258800, MD10G1335800, MD11G1248000, MD13G1103500, MD13G1103800, MD13G1104100, MD16G1103600, MD16G1104000, MD16G1104300, MD17G1112200
5. 2'-deoxycytidine + a nucleoside triphosphate => dCMP + a nucleoside diphosphate + H+ (EC 2.7.1.74; DEOXYCYTIDINE-KINASE-RXN)
   enzyme: 2'-deoxycytidine kinase, encoded by MD05G1093300, MD10G1100400
   follows step 1
[pyrimidine deoxyribonucleotide phosphorylation]
6. ATP + dCMP => ADP + dCDP (EC 2.7.4.25, 2.7.4.14, 2.7.4.13; RXN-7913)
   no enzyme is linked to this step in the database
7. ATP + dCDP => ADP + dCTP (EC 2.7.4.6; DCDPKIN-RXN)
   no enzyme is linked to this step in the database
8. ATP + dTMP => ADP + dTDP (EC 2.7.4.12, 2.7.4.13, 2.7.4.9; DTMPKI-RXN)
   enzyme: dTMP kinase, encoded by MD09G1015900, MD09G1016000, MD17G1016300
9. ATP + dTDP => ADP + dTTP (EC 2.7.4.6; DTDPKIN-RXN)
   no enzyme is linked to this step in the database

Genes (22): MD02G1076800, MD15G1205500, MD05G1063200, MD10G1070700, MD06G1090400, MD09G1121200, MD09G1181000, MD10G1258800, MD10G1335800, MD11G1248000, MD13G1103500, MD13G1103800, MD13G1104100, MD16G1103600, MD16G1104000, MD16G1104300, MD17G1112200, MD05G1093300, MD10G1100400, MD09G1015900, MD09G1016000, MD17G1016300
